Regulon: Tp57577_TGAC_v2_gene1421 targets (part 3 of 4)
Species: Trifolium pratense
Database: PlantRegMap
Method: promoter scan with the factor's binding motif, no further support

Genes with the motif in their promoter, continued:
Tp57577_TGAC_v2_gene22997, Tp57577_TGAC_v2_gene7996, Tp57577_TGAC_v2_gene24322, Tp57577_TGAC_v2_gene846, Tp57577_TGAC_v2_gene33791, Tp57577_TGAC_v2_gene1902, Tp57577_TGAC_v2_gene32949, Tp57577_TGAC_v2_gene31396, Tp57577_TGAC_v2_gene22525, Tp57577_TGAC_v2_gene29753, Tp57577_TGAC_v2_gene25915, Tp57577_TGAC_v2_gene24741, Tp57577_TGAC_v2_gene12228, Tp57577_TGAC_v2_gene6991, Tp57577_TGAC_v2_gene7433, Tp57577_TGAC_v2_gene3646, Tp57577_TGAC_v2_gene37794, Tp57577_TGAC_v2_gene9826, Tp57577_TGAC_v2_gene5870, Tp57577_TGAC_v2_gene28585, Tp57577_TGAC_v2_gene24340, Tp57577_TGAC_v2_gene8323, Tp57577_TGAC_v2_gene13038, Tp57577_TGAC_v2_gene30243, Tp57577_TGAC_v2_gene38030,
Tp57577_TGAC_v2_gene4938, Tp57577_TGAC_v2_gene12011, Tp57577_TGAC_v2_gene16036, Tp57577_TGAC_v2_gene11309, Tp57577_TGAC_v2_gene6204, Tp57577_TGAC_v2_gene9345, Tp57577_TGAC_v2_gene22078, Tp57577_TGAC_v2_gene5228, Tp57577_TGAC_v2_gene32419, Tp57577_TGAC_v2_gene7866, Tp57577_TGAC_v2_gene18525, Tp57577_TGAC_v2_gene9116, Tp57577_TGAC_v2_gene31496, Tp57577_TGAC_v2_gene20534, Tp57577_TGAC_v2_gene6374, Tp57577_TGAC_v2_gene9426, Tp57577_TGAC_v2_gene37526, Tp57577_TGAC_v2_gene399, Tp57577_TGAC_v2_gene17661, Tp57577_TGAC_v2_gene18174, Tp57577_TGAC_v2_gene32592, Tp57577_TGAC_v2_gene24597, Tp57577_TGAC_v2_gene25194, Tp57577_TGAC_v2_gene28811, Tp57577_TGAC_v2_gene25325,
Tp57577_TGAC_v2_gene14190, Tp57577_TGAC_v2_gene21861, Tp57577_TGAC_v2_gene19032, Tp57577_TGAC_v2_gene28936, Tp57577_TGAC_v2_gene1339, Tp57577_TGAC_v2_gene2826, Tp57577_TGAC_v2_gene1443, Tp57577_TGAC_v2_gene30803, Tp57577_TGAC_v2_gene7367, Tp57577_TGAC_v2_gene13693, Tp57577_TGAC_v2_gene18549, Tp57577_TGAC_v2_gene15412, Tp57577_TGAC_v2_gene38479, Tp57577_TGAC_v2_gene6790, Tp57577_TGAC_v2_gene8675, Tp57577_TGAC_v2_gene12959, Tp57577_TGAC_v2_gene621, Tp57577_TGAC_v2_gene21355, Tp57577_TGAC_v2_gene15461, Tp57577_TGAC_v2_gene25682, Tp57577_TGAC_v2_gene17996, Tp57577_TGAC_v2_gene27265, Tp57577_TGAC_v2_gene37596, Tp57577_TGAC_v2_gene33209, Tp57577_TGAC_v2_gene8618,
Tp57577_TGAC_v2_gene1888, Tp57577_TGAC_v2_gene22746, Tp57577_TGAC_v2_gene34849, Tp57577_TGAC_v2_gene23073, Tp57577_TGAC_v2_gene13363, Tp57577_TGAC_v2_gene35032, Tp57577_TGAC_v2_gene29236, Tp57577_TGAC_v2_gene4981, Tp57577_TGAC_v2_gene6706, Tp57577_TGAC_v2_gene5846, Tp57577_TGAC_v2_gene20648, Tp57577_TGAC_v2_gene40044, Tp57577_TGAC_v2_gene15823, Tp57577_TGAC_v2_gene10191, Tp57577_TGAC_v2_gene32198, Tp57577_TGAC_v2_gene15627, Tp57577_TGAC_v2_gene13638, Tp57577_TGAC_v2_gene14202, Tp57577_TGAC_v2_gene2357, Tp57577_TGAC_v2_gene26789, Tp57577_TGAC_v2_gene16464, Tp57577_TGAC_v2_gene24482, Tp57577_TGAC_v2_gene4037, Tp57577_TGAC_v2_gene9404, Tp57577_TGAC_v2_gene3417,
Tp57577_TGAC_v2_gene18161, Tp57577_TGAC_v2_gene30999, Tp57577_TGAC_v2_gene28238, Tp57577_TGAC_v2_gene3662, Tp57577_TGAC_v2_gene12155, Tp57577_TGAC_v2_gene20825, Tp57577_TGAC_v2_gene10086, Tp57577_TGAC_v2_gene29740, Tp57577_TGAC_v2_gene22946, Tp57577_TGAC_v2_gene30374, Tp57577_TGAC_v2_gene9419, Tp57577_TGAC_v2_gene38686, Tp57577_TGAC_v2_gene6258, Tp57577_TGAC_v2_gene23944, Tp57577_TGAC_v2_gene22410, Tp57577_TGAC_v2_gene6715, Tp57577_TGAC_v2_gene37785, Tp57577_TGAC_v2_gene4891, Tp57577_TGAC_v2_gene16688, Tp57577_TGAC_v2_gene6536, Tp57577_TGAC_v2_gene28583, Tp57577_TGAC_v2_gene2174, Tp57577_TGAC_v2_gene7682, Tp57577_TGAC_v2_gene10027, Tp57577_TGAC_v2_gene35523,
Tp57577_TGAC_v2_gene12649, Tp57577_TGAC_v2_gene10230, Tp57577_TGAC_v2_gene24811, Tp57577_TGAC_v2_gene22085, Tp57577_TGAC_v2_gene12601, Tp57577_TGAC_v2_gene31939, Tp57577_TGAC_v2_gene19165, Tp57577_TGAC_v2_gene32796, Tp57577_TGAC_v2_gene6829, Tp57577_TGAC_v2_gene31241, Tp57577_TGAC_v2_gene40575, Tp57577_TGAC_v2_gene32004, Tp57577_TGAC_v2_gene30184, Tp57577_TGAC_v2_gene16549, Tp57577_TGAC_v2_gene3886, Tp57577_TGAC_v2_gene31693, Tp57577_TGAC_v2_gene20129, Tp57577_TGAC_v2_gene35779, Tp57577_TGAC_v2_gene8646, Tp57577_TGAC_v2_gene19882, Tp57577_TGAC_v2_gene3943, Tp57577_TGAC_v2_gene7384, Tp57577_TGAC_v2_gene38741, Tp57577_TGAC_v2_gene37396, Tp57577_TGAC_v2_gene5412,
Tp57577_TGAC_v2_gene40591, Tp57577_TGAC_v2_gene31286, Tp57577_TGAC_v2_gene22534, Tp57577_TGAC_v2_gene25616, Tp57577_TGAC_v2_gene12606, Tp57577_TGAC_v2_gene32113, Tp57577_TGAC_v2_gene8785, Tp57577_TGAC_v2_gene12875, Tp57577_TGAC_v2_gene14068, Tp57577_TGAC_v2_gene15988, Tp57577_TGAC_v2_gene29216, Tp57577_TGAC_v2_gene31053, Tp57577_TGAC_v2_gene5791, Tp57577_TGAC_v2_gene26101, Tp57577_TGAC_v2_gene12029, Tp57577_TGAC_v2_gene5996, Tp57577_TGAC_v2_gene33709, Tp57577_TGAC_v2_gene6146, Tp57577_TGAC_v2_gene872, Tp57577_TGAC_v2_gene31776, Tp57577_TGAC_v2_gene39263, Tp57577_TGAC_v2_gene13423, Tp57577_TGAC_v2_gene16220, Tp57577_TGAC_v2_gene7277, Tp57577_TGAC_v2_gene12489,
Tp57577_TGAC_v2_gene35509, Tp57577_TGAC_v2_gene4415, Tp57577_TGAC_v2_gene36164, Tp57577_TGAC_v2_gene10910, Tp57577_TGAC_v2_gene39600, Tp57577_TGAC_v2_gene36283, Tp57577_TGAC_v2_gene33980, Tp57577_TGAC_v2_gene17159, Tp57577_TGAC_v2_gene38674, Tp57577_TGAC_v2_gene22877, Tp57577_TGAC_v2_gene36116, Tp57577_TGAC_v2_gene2390, Tp57577_TGAC_v2_gene7221, Tp57577_TGAC_v2_gene4239, Tp57577_TGAC_v2_gene34203, Tp57577_TGAC_v2_gene11542, Tp57577_TGAC_v2_gene28715, Tp57577_TGAC_v2_gene33898, Tp57577_TGAC_v2_gene30199, Tp57577_TGAC_v2_gene424, Tp57577_TGAC_v2_gene25890, Tp57577_TGAC_v2_gene15376, Tp57577_TGAC_v2_gene40825, Tp57577_TGAC_v2_gene14496, Tp57577_TGAC_v2_gene30783,
Tp57577_TGAC_v2_gene30212, Tp57577_TGAC_v2_gene26495, Tp57577_TGAC_v2_gene10173, Tp57577_TGAC_v2_gene7612, Tp57577_TGAC_v2_gene21258, Tp57577_TGAC_v2_gene33869, Tp57577_TGAC_v2_gene18887, Tp57577_TGAC_v2_gene23499, Tp57577_TGAC_v2_gene26215, Tp57577_TGAC_v2_gene4012, Tp57577_TGAC_v2_gene16658, Tp57577_TGAC_v2_gene2185, Tp57577_TGAC_v2_gene38675, Tp57577_TGAC_v2_gene34569, Tp57577_TGAC_v2_gene37406, Tp57577_TGAC_v2_gene7335, Tp57577_TGAC_v2_gene30321, Tp57577_TGAC_v2_gene12867, Tp57577_TGAC_v2_gene36208, Tp57577_TGAC_v2_gene26159, Tp57577_TGAC_v2_gene17377, Tp57577_TGAC_v2_gene31205, Tp57577_TGAC_v2_gene26330, Tp57577_TGAC_v2_gene16799, Tp57577_TGAC_v2_gene35137,
Tp57577_TGAC_v2_gene10111, Tp57577_TGAC_v2_gene39073, Tp57577_TGAC_v2_gene13414, Tp57577_TGAC_v2_gene39709, Tp57577_TGAC_v2_gene14114, Tp57577_TGAC_v2_gene38031, Tp57577_TGAC_v2_gene4065, Tp57577_TGAC_v2_gene33429, Tp57577_TGAC_v2_gene18080, Tp57577_TGAC_v2_gene12811, Tp57577_TGAC_v2_gene38062, Tp57577_TGAC_v2_gene12887, Tp57577_TGAC_v2_gene36331, Tp57577_TGAC_v2_gene37709, Tp57577_TGAC_v2_gene31374, Tp57577_TGAC_v2_gene22070, Tp57577_TGAC_v2_gene20891, Tp57577_TGAC_v2_gene32916, Tp57577_TGAC_v2_gene20827, Tp57577_TGAC_v2_gene30403, Tp57577_TGAC_v2_gene3668, Tp57577_TGAC_v2_gene22037, Tp57577_TGAC_v2_gene2469, Tp57577_TGAC_v2_gene31072, Tp57577_TGAC_v2_gene11407,
Tp57577_TGAC_v2_gene3811, Tp57577_TGAC_v2_gene38754, Tp57577_TGAC_v2_gene24219, Tp57577_TGAC_v2_gene4752, Tp57577_TGAC_v2_gene40148, Tp57577_TGAC_v2_gene26905, Tp57577_TGAC_v2_gene39386, Tp57577_TGAC_v2_gene15670, Tp57577_TGAC_v2_gene4203, Tp57577_TGAC_v2_gene28096, Tp57577_TGAC_v2_gene37771, Tp57577_TGAC_v2_gene14751, Tp57577_TGAC_v2_gene29748, Tp57577_TGAC_v2_gene10560, Tp57577_TGAC_v2_gene24624, Tp57577_TGAC_v2_gene19040, Tp57577_TGAC_v2_gene28280, Tp57577_TGAC_v2_gene23737, Tp57577_TGAC_v2_gene37405, Tp57577_TGAC_v2_gene30429, Tp57577_TGAC_v2_gene38089, Tp57577_TGAC_v2_gene8407, Tp57577_TGAC_v2_gene29901, Tp57577_TGAC_v2_gene15265, Tp57577_TGAC_v2_gene35406,
Tp57577_TGAC_v2_gene8314, Tp57577_TGAC_v2_gene20366, Tp57577_TGAC_v2_gene7380, Tp57577_TGAC_v2_gene34916, Tp57577_TGAC_v2_gene39108, Tp57577_TGAC_v2_gene19896, Tp57577_TGAC_v2_gene22271, Tp57577_TGAC_v2_gene27764, Tp57577_TGAC_v2_gene29316, Tp57577_TGAC_v2_gene38619, Tp57577_TGAC_v2_gene18222, Tp57577_TGAC_v2_gene21603, Tp57577_TGAC_v2_gene19738, Tp57577_TGAC_v2_gene1433, Tp57577_TGAC_v2_gene7389, Tp57577_TGAC_v2_gene28166, Tp57577_TGAC_v2_gene23220, Tp57577_TGAC_v2_gene16152, Tp57577_TGAC_v2_gene36324, Tp57577_TGAC_v2_gene40818, Tp57577_TGAC_v2_gene26816, Tp57577_TGAC_v2_gene19226, Tp57577_TGAC_v2_gene4830, Tp57577_TGAC_v2_gene18057, Tp57577_TGAC_v2_gene21874,
Tp57577_TGAC_v2_gene18218, Tp57577_TGAC_v2_gene34897, Tp57577_TGAC_v2_gene22472, Tp57577_TGAC_v2_gene29336, Tp57577_TGAC_v2_gene37531, Tp57577_TGAC_v2_gene2022, Tp57577_TGAC_v2_gene1025, Tp57577_TGAC_v2_gene36765, Tp57577_TGAC_v2_gene22101, Tp57577_TGAC_v2_gene32653, Tp57577_TGAC_v2_gene14790, Tp57577_TGAC_v2_gene19604, Tp57577_TGAC_v2_gene4941, Tp57577_TGAC_v2_gene30460, Tp57577_TGAC_v2_gene30501, Tp57577_TGAC_v2_gene4962, Tp57577_TGAC_v2_gene4178, Tp57577_TGAC_v2_gene31585, Tp57577_TGAC_v2_gene12186, Tp57577_TGAC_v2_gene5280, Tp57577_TGAC_v2_gene8133, Tp57577_TGAC_v2_gene27212, Tp57577_TGAC_v2_gene32337, Tp57577_TGAC_v2_gene24521, Tp57577_TGAC_v2_gene128,
Tp57577_TGAC_v2_gene11994, Tp57577_TGAC_v2_gene22871, Tp57577_TGAC_v2_gene17239, Tp57577_TGAC_v2_gene5591, Tp57577_TGAC_v2_gene17454, Tp57577_TGAC_v2_gene37303, Tp57577_TGAC_v2_gene39503, Tp57577_TGAC_v2_gene636, Tp57577_TGAC_v2_gene24740, Tp57577_TGAC_v2_gene9360, Tp57577_TGAC_v2_gene17909, Tp57577_TGAC_v2_gene26491, Tp57577_TGAC_v2_gene1153, Tp57577_TGAC_v2_gene28676, Tp57577_TGAC_v2_gene21198, Tp57577_TGAC_v2_gene31413, Tp57577_TGAC_v2_gene9340, Tp57577_TGAC_v2_gene37121, Tp57577_TGAC_v2_gene2226, Tp57577_TGAC_v2_gene3087, Tp57577_TGAC_v2_gene26360, Tp57577_TGAC_v2_gene25549, Tp57577_TGAC_v2_gene19167, Tp57577_TGAC_v2_gene20199, Tp57577_TGAC_v2_gene12802,
Tp57577_TGAC_v2_gene9316, Tp57577_TGAC_v2_gene10271, Tp57577_TGAC_v2_gene36936, Tp57577_TGAC_v2_gene6474, Tp57577_TGAC_v2_gene35507, Tp57577_TGAC_v2_gene10176, Tp57577_TGAC_v2_gene40672, Tp57577_TGAC_v2_gene29299, Tp57577_TGAC_v2_gene32200, Tp57577_TGAC_v2_gene3448, Tp57577_TGAC_v2_gene8477, Tp57577_TGAC_v2_gene29397, Tp57577_TGAC_v2_gene29760, Tp57577_TGAC_v2_gene37403, Tp57577_TGAC_v2_gene3252, Tp57577_TGAC_v2_gene35878, Tp57577_TGAC_v2_gene29604, Tp57577_TGAC_v2_gene11869, Tp57577_TGAC_v2_gene20332, Tp57577_TGAC_v2_gene18005, Tp57577_TGAC_v2_gene16647, Tp57577_TGAC_v2_gene26848, Tp57577_TGAC_v2_gene19918, Tp57577_TGAC_v2_gene29153, Tp57577_TGAC_v2_gene11379,
Tp57577_TGAC_v2_gene35543, Tp57577_TGAC_v2_gene9033, Tp57577_TGAC_v2_gene36686, Tp57577_TGAC_v2_gene4548, Tp57577_TGAC_v2_gene15055, Tp57577_TGAC_v2_gene18361, Tp57577_TGAC_v2_gene22514, Tp57577_TGAC_v2_gene7935, Tp57577_TGAC_v2_gene9338, Tp57577_TGAC_v2_gene13806, Tp57577_TGAC_v2_gene12457, Tp57577_TGAC_v2_gene34531, Tp57577_TGAC_v2_gene33819, Tp57577_TGAC_v2_gene22698, Tp57577_TGAC_v2_gene13577, Tp57577_TGAC_v2_gene18272, Tp57577_TGAC_v2_gene27738, Tp57577_TGAC_v2_gene15454, Tp57577_TGAC_v2_gene28986, Tp57577_TGAC_v2_gene31085, Tp57577_TGAC_v2_gene35742, Tp57577_TGAC_v2_gene11849, Tp57577_TGAC_v2_gene30318, Tp57577_TGAC_v2_gene33233, Tp57577_TGAC_v2_gene21231,
Tp57577_TGAC_v2_gene40576, Tp57577_TGAC_v2_gene18545, Tp57577_TGAC_v2_gene37404, Tp57577_TGAC_v2_gene39819, Tp57577_TGAC_v2_gene35950, Tp57577_TGAC_v2_gene31516, Tp57577_TGAC_v2_gene7083, Tp57577_TGAC_v2_gene37077, Tp57577_TGAC_v2_gene437, Tp57577_TGAC_v2_gene16341, Tp57577_TGAC_v2_gene690, Tp57577_TGAC_v2_gene38388, Tp57577_TGAC_v2_gene20855, Tp57577_TGAC_v2_gene38180, Tp57577_TGAC_v2_gene11623, Tp57577_TGAC_v2_gene7401, Tp57577_TGAC_v2_gene17808, Tp57577_TGAC_v2_gene14575, Tp57577_TGAC_v2_gene34047, Tp57577_TGAC_v2_gene134, Tp57577_TGAC_v2_gene22487, Tp57577_TGAC_v2_gene14181, Tp57577_TGAC_v2_gene15776, Tp57577_TGAC_v2_gene22670, Tp57577_TGAC_v2_gene7394,
Tp57577_TGAC_v2_gene19220, Tp57577_TGAC_v2_gene25314, Tp57577_TGAC_v2_gene39942, Tp57577_TGAC_v2_gene15739, Tp57577_TGAC_v2_gene7603, Tp57577_TGAC_v2_gene21723, Tp57577_TGAC_v2_gene17882, Tp57577_TGAC_v2_gene30408, Tp57577_TGAC_v2_gene27628, Tp57577_TGAC_v2_gene36038, Tp57577_TGAC_v2_gene26412, Tp57577_TGAC_v2_gene40851, Tp57577_TGAC_v2_gene17874, Tp57577_TGAC_v2_gene7423, Tp57577_TGAC_v2_gene20046, Tp57577_TGAC_v2_gene38904, Tp57577_TGAC_v2_gene28754, Tp57577_TGAC_v2_gene28055, Tp57577_TGAC_v2_gene38454, Tp57577_TGAC_v2_gene4733, Tp57577_TGAC_v2_gene3613, Tp57577_TGAC_v2_gene30921, Tp57577_TGAC_v2_gene14801, Tp57577_TGAC_v2_gene24042, Tp57577_TGAC_v2_gene15713,
Tp57577_TGAC_v2_gene37681, Tp57577_TGAC_v2_gene36025, Tp57577_TGAC_v2_gene151, Tp57577_TGAC_v2_gene17941, Tp57577_TGAC_v2_gene25587, Tp57577_TGAC_v2_gene1204, Tp57577_TGAC_v2_gene18282, Tp57577_TGAC_v2_gene21093, Tp57577_TGAC_v2_gene40552, Tp57577_TGAC_v2_gene4387, Tp57577_TGAC_v2_gene23022, Tp57577_TGAC_v2_gene15193, Tp57577_TGAC_v2_gene1389, Tp57577_TGAC_v2_gene3689, Tp57577_TGAC_v2_gene453, Tp57577_TGAC_v2_gene24151, Tp57577_TGAC_v2_gene33095, Tp57577_TGAC_v2_gene2940, Tp57577_TGAC_v2_gene11735, Tp57577_TGAC_v2_gene33107, Tp57577_TGAC_v2_gene6017, Tp57577_TGAC_v2_gene6684, Tp57577_TGAC_v2_gene40386, Tp57577_TGAC_v2_gene20059, Tp57577_TGAC_v2_gene1511,
Tp57577_TGAC_v2_gene12964, Tp57577_TGAC_v2_gene25917, Tp57577_TGAC_v2_gene27256, Tp57577_TGAC_v2_gene34517, Tp57577_TGAC_v2_gene35213, Tp57577_TGAC_v2_gene7713, Tp57577_TGAC_v2_gene5520, Tp57577_TGAC_v2_gene37286, Tp57577_TGAC_v2_gene36514, Tp57577_TGAC_v2_gene39805, Tp57577_TGAC_v2_gene32269, Tp57577_TGAC_v2_gene16272, Tp57577_TGAC_v2_gene19481, Tp57577_TGAC_v2_gene23940, Tp57577_TGAC_v2_gene34131, Tp57577_TGAC_v2_gene1246, Tp57577_TGAC_v2_gene3240, Tp57577_TGAC_v2_gene31206, Tp57577_TGAC_v2_gene38825, Tp57577_TGAC_v2_gene31571, Tp57577_TGAC_v2_gene2694, Tp57577_TGAC_v2_gene18659, Tp57577_TGAC_v2_gene25924, Tp57577_TGAC_v2_gene9769, Tp57577_TGAC_v2_gene1526,
Tp57577_TGAC_v2_gene37460, Tp57577_TGAC_v2_gene13476, Tp57577_TGAC_v2_gene26762, Tp57577_TGAC_v2_gene15564, Tp57577_TGAC_v2_gene14025, Tp57577_TGAC_v2_gene26394, Tp57577_TGAC_v2_gene1011, Tp57577_TGAC_v2_gene2733, Tp57577_TGAC_v2_gene1703, Tp57577_TGAC_v2_gene40187, Tp57577_TGAC_v2_gene14630, Tp57577_TGAC_v2_gene36801, Tp57577_TGAC_v2_gene15286, Tp57577_TGAC_v2_gene13321, Tp57577_TGAC_v2_gene5820, Tp57577_TGAC_v2_gene17714, Tp57577_TGAC_v2_gene21103, Tp57577_TGAC_v2_gene32108, Tp57577_TGAC_v2_gene9400, Tp57577_TGAC_v2_gene30650, Tp57577_TGAC_v2_gene19857, Tp57577_TGAC_v2_gene32832, Tp57577_TGAC_v2_gene39378, Tp57577_TGAC_v2_gene5942, Tp57577_TGAC_v2_gene37205,
Tp57577_TGAC_v2_gene12006, Tp57577_TGAC_v2_gene38277, Tp57577_TGAC_v2_gene11501, Tp57577_TGAC_v2_gene14117, Tp57577_TGAC_v2_gene28629, Tp57577_TGAC_v2_gene14221, Tp57577_TGAC_v2_gene19902, Tp57577_TGAC_v2_gene34105, Tp57577_TGAC_v2_gene5701, Tp57577_TGAC_v2_gene10885, Tp57577_TGAC_v2_gene23932, Tp57577_TGAC_v2_gene6183, Tp57577_TGAC_v2_gene14171, Tp57577_TGAC_v2_gene30719, Tp57577_TGAC_v2_gene39875, Tp57577_TGAC_v2_gene14773, Tp57577_TGAC_v2_gene14533, Tp57577_TGAC_v2_gene2269, Tp57577_TGAC_v2_gene32303, Tp57577_TGAC_v2_gene8384, Tp57577_TGAC_v2_gene38636, Tp57577_TGAC_v2_gene18177, Tp57577_TGAC_v2_gene28375, Tp57577_TGAC_v2_gene21559, Tp57577_TGAC_v2_gene32842,
Tp57577_TGAC_v2_gene12609, Tp57577_TGAC_v2_gene31542, Tp57577_TGAC_v2_gene36554, Tp57577_TGAC_v2_gene13587, Tp57577_TGAC_v2_gene35899, Tp57577_TGAC_v2_gene5541, Tp57577_TGAC_v2_gene35724, Tp57577_TGAC_v2_gene31001, Tp57577_TGAC_v2_gene1110, Tp57577_TGAC_v2_gene15793, Tp57577_TGAC_v2_gene23550, Tp57577_TGAC_v2_gene10859, Tp57577_TGAC_v2_gene12929, Tp57577_TGAC_v2_gene10322, Tp57577_TGAC_v2_gene35658, Tp57577_TGAC_v2_gene30416, Tp57577_TGAC_v2_gene1215, Tp57577_TGAC_v2_gene6704, Tp57577_TGAC_v2_gene14640, Tp57577_TGAC_v2_gene18712, Tp57577_TGAC_v2_gene34437, Tp57577_TGAC_v2_gene34315, Tp57577_TGAC_v2_gene2136, Tp57577_TGAC_v2_gene10818, Tp57577_TGAC_v2_gene595,
Tp57577_TGAC_v2_gene20343, Tp57577_TGAC_v2_gene14059, Tp57577_TGAC_v2_gene32262, Tp57577_TGAC_v2_gene14517, Tp57577_TGAC_v2_gene15812, Tp57577_TGAC_v2_gene15607, Tp57577_TGAC_v2_gene29561, Tp57577_TGAC_v2_gene37515, Tp57577_TGAC_v2_gene36561, Tp57577_TGAC_v2_gene35910, Tp57577_TGAC_v2_gene39688, Tp57577_TGAC_v2_gene23311, Tp57577_TGAC_v2_gene34436, Tp57577_TGAC_v2_gene22652, Tp57577_TGAC_v2_gene12820, Tp57577_TGAC_v2_gene18556, Tp57577_TGAC_v2_gene18777, Tp57577_TGAC_v2_gene22278, Tp57577_TGAC_v2_gene10208, Tp57577_TGAC_v2_gene28483, Tp57577_TGAC_v2_gene34198, Tp57577_TGAC_v2_gene40381, Tp57577_TGAC_v2_gene6144, Tp57577_TGAC_v2_gene37013, Tp57577_TGAC_v2_gene19654,
Tp57577_TGAC_v2_gene39634, Tp57577_TGAC_v2_gene1662, Tp57577_TGAC_v2_gene19542, Tp57577_TGAC_v2_gene23895, Tp57577_TGAC_v2_gene23657, Tp57577_TGAC_v2_gene29452, Tp57577_TGAC_v2_gene12353, Tp57577_TGAC_v2_gene21897, Tp57577_TGAC_v2_gene4098, Tp57577_TGAC_v2_gene11982, Tp57577_TGAC_v2_gene33705, Tp57577_TGAC_v2_gene37171, Tp57577_TGAC_v2_gene338, Tp57577_TGAC_v2_gene26955, Tp57577_TGAC_v2_gene1368, Tp57577_TGAC_v2_gene38398, Tp57577_TGAC_v2_gene12170, Tp57577_TGAC_v2_gene27510, Tp57577_TGAC_v2_gene6752, Tp57577_TGAC_v2_gene34801, Tp57577_TGAC_v2_gene23331, Tp57577_TGAC_v2_gene19666, Tp57577_TGAC_v2_gene36044, Tp57577_TGAC_v2_gene21684, Tp57577_TGAC_v2_gene9457,
Tp57577_TGAC_v2_gene5103, Tp57577_TGAC_v2_gene40149, Tp57577_TGAC_v2_gene16266, Tp57577_TGAC_v2_gene16868, Tp57577_TGAC_v2_gene22666, Tp57577_TGAC_v2_gene26498, Tp57577_TGAC_v2_gene24045, Tp57577_TGAC_v2_gene23058, Tp57577_TGAC_v2_gene38146, Tp57577_TGAC_v2_gene3164, Tp57577_TGAC_v2_gene39931, Tp57577_TGAC_v2_gene7085, Tp57577_TGAC_v2_gene1857, Tp57577_TGAC_v2_gene6579, Tp57577_TGAC_v2_gene7032, Tp57577_TGAC_v2_gene7466, Tp57577_TGAC_v2_gene13013, Tp57577_TGAC_v2_gene11367, Tp57577_TGAC_v2_gene35728, Tp57577_TGAC_v2_gene8469, Tp57577_TGAC_v2_gene29010, Tp57577_TGAC_v2_gene34843, Tp57577_TGAC_v2_gene1817, Tp57577_TGAC_v2_gene27544, Tp57577_TGAC_v2_gene30009,
Tp57577_TGAC_v2_gene2090, Tp57577_TGAC_v2_gene27070, Tp57577_TGAC_v2_gene24208, Tp57577_TGAC_v2_gene12273, Tp57577_TGAC_v2_gene28060, Tp57577_TGAC_v2_gene2716, Tp57577_TGAC_v2_gene14028, Tp57577_TGAC_v2_gene10683, Tp57577_TGAC_v2_gene38092, Tp57577_TGAC_v2_gene24504, Tp57577_TGAC_v2_gene34205, Tp57577_TGAC_v2_gene21816, Tp57577_TGAC_v2_gene18125, Tp57577_TGAC_v2_gene38402, Tp57577_TGAC_v2_gene23027, Tp57577_TGAC_v2_gene29640, Tp57577_TGAC_v2_gene22628, Tp57577_TGAC_v2_gene7093, Tp57577_TGAC_v2_gene1567, Tp57577_TGAC_v2_gene6565, Tp57577_TGAC_v2_gene24681, Tp57577_TGAC_v2_gene21238, Tp57577_TGAC_v2_gene38178, Tp57577_TGAC_v2_gene19673, Tp57577_TGAC_v2_gene6497,
Tp57577_TGAC_v2_gene36528, Tp57577_TGAC_v2_gene16073, Tp57577_TGAC_v2_gene15508, Tp57577_TGAC_v2_gene16870, Tp57577_TGAC_v2_gene7524, Tp57577_TGAC_v2_gene28460, Tp57577_TGAC_v2_gene21944, Tp57577_TGAC_v2_gene36043, Tp57577_TGAC_v2_gene28139, Tp57577_TGAC_v2_gene11008, Tp57577_TGAC_v2_gene5183, Tp57577_TGAC_v2_gene7289, Tp57577_TGAC_v2_gene27496, Tp57577_TGAC_v2_gene19561, Tp57577_TGAC_v2_gene34597, Tp57577_TGAC_v2_gene29294, Tp57577_TGAC_v2_gene7182, Tp57577_TGAC_v2_gene12401, Tp57577_TGAC_v2_gene24370, Tp57577_TGAC_v2_gene26130, Tp57577_TGAC_v2_gene22178, Tp57577_TGAC_v2_gene9306, Tp57577_TGAC_v2_gene38044, Tp57577_TGAC_v2_gene35990, Tp57577_TGAC_v2_gene31813,
Tp57577_TGAC_v2_gene33816, Tp57577_TGAC_v2_gene19798, Tp57577_TGAC_v2_gene3230, Tp57577_TGAC_v2_gene37242, Tp57577_TGAC_v2_gene8082, Tp57577_TGAC_v2_gene8541, Tp57577_TGAC_v2_gene18700, Tp57577_TGAC_v2_gene676, Tp57577_TGAC_v2_gene25618, Tp57577_TGAC_v2_gene25756, Tp57577_TGAC_v2_gene33994, Tp57577_TGAC_v2_gene36185, Tp57577_TGAC_v2_gene14482, Tp57577_TGAC_v2_gene5976, Tp57577_TGAC_v2_gene22295, Tp57577_TGAC_v2_gene26166, Tp57577_TGAC_v2_gene9039, Tp57577_TGAC_v2_gene32917, Tp57577_TGAC_v2_gene11012, Tp57577_TGAC_v2_gene14979, Tp57577_TGAC_v2_gene23157, Tp57577_TGAC_v2_gene13086, Tp57577_TGAC_v2_gene15565, Tp57577_TGAC_v2_gene1434, Tp57577_TGAC_v2_gene16758,
Tp57577_TGAC_v2_gene16514, Tp57577_TGAC_v2_gene8721, Tp57577_TGAC_v2_gene20264, Tp57577_TGAC_v2_gene35538, Tp57577_TGAC_v2_gene12051, Tp57577_TGAC_v2_gene15681, Tp57577_TGAC_v2_gene22176, Tp57577_TGAC_v2_gene32816, Tp57577_TGAC_v2_gene20326, Tp57577_TGAC_v2_gene10070, Tp57577_TGAC_v2_gene3824, Tp57577_TGAC_v2_gene39234, Tp57577_TGAC_v2_gene11315, Tp57577_TGAC_v2_gene29895, Tp57577_TGAC_v2_gene2969, Tp57577_TGAC_v2_gene34504, Tp57577_TGAC_v2_gene18616, Tp57577_TGAC_v2_gene36076, Tp57577_TGAC_v2_gene37474, Tp57577_TGAC_v2_gene13091, Tp57577_TGAC_v2_gene5204, Tp57577_TGAC_v2_gene27369, Tp57577_TGAC_v2_gene39578, Tp57577_TGAC_v2_gene9046, Tp57577_TGAC_v2_gene2906,
Tp57577_TGAC_v2_gene1273, Tp57577_TGAC_v2_gene39928, Tp57577_TGAC_v2_gene9893, Tp57577_TGAC_v2_gene30992, Tp57577_TGAC_v2_gene5364, Tp57577_TGAC_v2_gene26920, Tp57577_TGAC_v2_gene34382, Tp57577_TGAC_v2_gene21345, Tp57577_TGAC_v2_gene17786, Tp57577_TGAC_v2_gene2898, Tp57577_TGAC_v2_gene1834, Tp57577_TGAC_v2_gene16052, Tp57577_TGAC_v2_gene1423, Tp57577_TGAC_v2_gene8401, Tp57577_TGAC_v2_gene27178, Tp57577_TGAC_v2_gene34871, Tp57577_TGAC_v2_gene29449, Tp57577_TGAC_v2_gene10595, Tp57577_TGAC_v2_gene39074, Tp57577_TGAC_v2_gene3776, Tp57577_TGAC_v2_gene33792, Tp57577_TGAC_v2_gene35600, Tp57577_TGAC_v2_gene37291, Tp57577_TGAC_v2_gene30485, Tp57577_TGAC_v2_gene24828,
Tp57577_TGAC_v2_gene2105, Tp57577_TGAC_v2_gene28828, Tp57577_TGAC_v2_gene25986, Tp57577_TGAC_v2_gene19953, Tp57577_TGAC_v2_gene190, Tp57577_TGAC_v2_gene376, Tp57577_TGAC_v2_gene6630, Tp57577_TGAC_v2_gene32258, Tp57577_TGAC_v2_gene28906, Tp57577_TGAC_v2_gene260, Tp57577_TGAC_v2_gene2392, Tp57577_TGAC_v2_gene24540, Tp57577_TGAC_v2_gene37626, Tp57577_TGAC_v2_gene23287, Tp57577_TGAC_v2_gene19294, Tp57577_TGAC_v2_gene25785, Tp57577_TGAC_v2_gene36219, Tp57577_TGAC_v2_gene1606, Tp57577_TGAC_v2_gene18360, Tp57577_TGAC_v2_gene15561, Tp57577_TGAC_v2_gene33501, Tp57577_TGAC_v2_gene25934, Tp57577_TGAC_v2_gene12256, Tp57577_TGAC_v2_gene23769, Tp57577_TGAC_v2_gene31087,
Tp57577_TGAC_v2_gene7399, Tp57577_TGAC_v2_gene32446, Tp57577_TGAC_v2_gene19869, Tp57577_TGAC_v2_gene7805, Tp57577_TGAC_v2_gene29137, Tp57577_TGAC_v2_gene21422, Tp57577_TGAC_v2_gene554, Tp57577_TGAC_v2_gene31961, Tp57577_TGAC_v2_gene29094, Tp57577_TGAC_v2_gene1034, Tp57577_TGAC_v2_gene29947, Tp57577_TGAC_v2_gene19527, Tp57577_TGAC_v2_gene33046, Tp57577_TGAC_v2_gene17814, Tp57577_TGAC_v2_gene24877, Tp57577_TGAC_v2_gene36433, Tp57577_TGAC_v2_gene1263, Tp57577_TGAC_v2_gene17448, Tp57577_TGAC_v2_gene36092, Tp57577_TGAC_v2_gene27973, Tp57577_TGAC_v2_gene7492, Tp57577_TGAC_v2_gene32218, Tp57577_TGAC_v2_gene40687, Tp57577_TGAC_v2_gene30637, Tp57577_TGAC_v2_gene15965,
Tp57577_TGAC_v2_gene2976, Tp57577_TGAC_v2_gene28868, Tp57577_TGAC_v2_gene9831, Tp57577_TGAC_v2_gene26821, Tp57577_TGAC_v2_gene25879, Tp57577_TGAC_v2_gene38488, Tp57577_TGAC_v2_gene9328, Tp57577_TGAC_v2_gene21453, Tp57577_TGAC_v2_gene14589, Tp57577_TGAC_v2_gene22021, Tp57577_TGAC_v2_gene37458, Tp57577_TGAC_v2_gene27323, Tp57577_TGAC_v2_gene26811, Tp57577_TGAC_v2_gene6148, Tp57577_TGAC_v2_gene3796, Tp57577_TGAC_v2_gene7722, Tp57577_TGAC_v2_gene29506, Tp57577_TGAC_v2_gene34260, Tp57577_TGAC_v2_gene24779, Tp57577_TGAC_v2_gene28026, Tp57577_TGAC_v2_gene29839, Tp57577_TGAC_v2_gene25644, Tp57577_TGAC_v2_gene33589, Tp57577_TGAC_v2_gene28059, Tp57577_TGAC_v2_gene7963,
Tp57577_TGAC_v2_gene5650, Tp57577_TGAC_v2_gene27782, Tp57577_TGAC_v2_gene13140, Tp57577_TGAC_v2_gene28064, Tp57577_TGAC_v2_gene37521, Tp57577_TGAC_v2_gene1406, Tp57577_TGAC_v2_gene17332, Tp57577_TGAC_v2_gene22226, Tp57577_TGAC_v2_gene17689, Tp57577_TGAC_v2_gene15067, Tp57577_TGAC_v2_gene11047, Tp57577_TGAC_v2_gene7637, Tp57577_TGAC_v2_gene13040, Tp57577_TGAC_v2_gene33012, Tp57577_TGAC_v2_gene29657, Tp57577_TGAC_v2_gene33154, Tp57577_TGAC_v2_gene31580, Tp57577_TGAC_v2_gene13560, Tp57577_TGAC_v2_gene28458, Tp57577_TGAC_v2_gene5601, Tp57577_TGAC_v2_gene34079, Tp57577_TGAC_v2_gene10465, Tp57577_TGAC_v2_gene11357, Tp57577_TGAC_v2_gene4442, Tp57577_TGAC_v2_gene2333,
Tp57577_TGAC_v2_gene2171, Tp57577_TGAC_v2_gene39786, Tp57577_TGAC_v2_gene34220, Tp57577_TGAC_v2_gene662, Tp57577_TGAC_v2_gene16812, Tp57577_TGAC_v2_gene11499, Tp57577_TGAC_v2_gene13220, Tp57577_TGAC_v2_gene6224, Tp57577_TGAC_v2_gene13655, Tp57577_TGAC_v2_gene35607, Tp57577_TGAC_v2_gene29305, Tp57577_TGAC_v2_gene16946, Tp57577_TGAC_v2_gene22387, Tp57577_TGAC_v2_gene31051, Tp57577_TGAC_v2_gene22039, Tp57577_TGAC_v2_gene35753, Tp57577_TGAC_v2_gene963, Tp57577_TGAC_v2_gene33814, Tp57577_TGAC_v2_gene23687, Tp57577_TGAC_v2_gene19357, Tp57577_TGAC_v2_gene35713, Tp57577_TGAC_v2_gene27161, Tp57577_TGAC_v2_gene11313, Tp57577_TGAC_v2_gene32632, Tp57577_TGAC_v2_gene27532,
Tp57577_TGAC_v2_gene34765, Tp57577_TGAC_v2_gene28248, Tp57577_TGAC_v2_gene3816, Tp57577_TGAC_v2_gene32656, Tp57577_TGAC_v2_gene9513, Tp57577_TGAC_v2_gene11013, Tp57577_TGAC_v2_gene11712, Tp57577_TGAC_v2_gene36380, Tp57577_TGAC_v2_gene11581, Tp57577_TGAC_v2_gene18820, Tp57577_TGAC_v2_gene7270, Tp57577_TGAC_v2_gene31934, Tp57577_TGAC_v2_gene24615, Tp57577_TGAC_v2_gene18017, Tp57577_TGAC_v2_gene37378, Tp57577_TGAC_v2_gene36506, Tp57577_TGAC_v2_gene25610, Tp57577_TGAC_v2_gene17510, Tp57577_TGAC_v2_gene14805, Tp57577_TGAC_v2_gene25826, Tp57577_TGAC_v2_gene9534, Tp57577_TGAC_v2_gene26461, Tp57577_TGAC_v2_gene16015, Tp57577_TGAC_v2_gene8109, Tp57577_TGAC_v2_gene30030,
Tp57577_TGAC_v2_gene32439, Tp57577_TGAC_v2_gene14969, Tp57577_TGAC_v2_gene7671, Tp57577_TGAC_v2_gene16763, Tp57577_TGAC_v2_gene16110, Tp57577_TGAC_v2_gene33952, Tp57577_TGAC_v2_gene15879, Tp57577_TGAC_v2_gene36566, Tp57577_TGAC_v2_gene12141, Tp57577_TGAC_v2_gene35941, Tp57577_TGAC_v2_gene18943, Tp57577_TGAC_v2_gene1876, Tp57577_TGAC_v2_gene22627, Tp57577_TGAC_v2_gene28832, Tp57577_TGAC_v2_gene6156, Tp57577_TGAC_v2_gene23857, Tp57577_TGAC_v2_gene10330, Tp57577_TGAC_v2_gene27014, Tp57577_TGAC_v2_gene39792, Tp57577_TGAC_v2_gene24223, Tp57577_TGAC_v2_gene5889, Tp57577_TGAC_v2_gene39349, Tp57577_TGAC_v2_gene20773, Tp57577_TGAC_v2_gene8965, Tp57577_TGAC_v2_gene749,
Tp57577_TGAC_v2_gene634, Tp57577_TGAC_v2_gene24893, Tp57577_TGAC_v2_gene16556, Tp57577_TGAC_v2_gene35204, Tp57577_TGAC_v2_gene22590, Tp57577_TGAC_v2_gene27151, Tp57577_TGAC_v2_gene25990, Tp57577_TGAC_v2_gene38837, Tp57577_TGAC_v2_gene20409, Tp57577_TGAC_v2_gene6679, Tp57577_TGAC_v2_gene17791, Tp57577_TGAC_v2_gene27200, Tp57577_TGAC_v2_gene4231, Tp57577_TGAC_v2_gene24474, Tp57577_TGAC_v2_gene37034, Tp57577_TGAC_v2_gene10389, Tp57577_TGAC_v2_gene10450, Tp57577_TGAC_v2_gene15377, Tp57577_TGAC_v2_gene24321, Tp57577_TGAC_v2_gene36295, Tp57577_TGAC_v2_gene28114, Tp57577_TGAC_v2_gene26463, Tp57577_TGAC_v2_gene24354, Tp57577_TGAC_v2_gene2496, Tp57577_TGAC_v2_gene30798,
Tp57577_TGAC_v2_gene34308, Tp57577_TGAC_v2_gene10743, Tp57577_TGAC_v2_gene14495, Tp57577_TGAC_v2_gene10398, Tp57577_TGAC_v2_gene38516, Tp57577_TGAC_v2_gene25272, Tp57577_TGAC_v2_gene14110, Tp57577_TGAC_v2_gene31168, Tp57577_TGAC_v2_gene4358, Tp57577_TGAC_v2_gene23105, Tp57577_TGAC_v2_gene15853, Tp57577_TGAC_v2_gene8932, Tp57577_TGAC_v2_gene28779, Tp57577_TGAC_v2_gene7432, Tp57577_TGAC_v2_gene2641, Tp57577_TGAC_v2_gene30274, Tp57577_TGAC_v2_gene30746, Tp57577_TGAC_v2_gene27682, Tp57577_TGAC_v2_gene38076, Tp57577_TGAC_v2_gene10799, Tp57577_TGAC_v2_gene20093, Tp57577_TGAC_v2_gene16382, Tp57577_TGAC_v2_gene5530, Tp57577_TGAC_v2_gene34487, Tp57577_TGAC_v2_gene10445,
Tp57577_TGAC_v2_gene17358, Tp57577_TGAC_v2_gene3585, Tp57577_TGAC_v2_gene19070, Tp57577_TGAC_v2_gene12862, Tp57577_TGAC_v2_gene5972, Tp57577_TGAC_v2_gene13126, Tp57577_TGAC_v2_gene11162, Tp57577_TGAC_v2_gene10393, Tp57577_TGAC_v2_gene31851, Tp57577_TGAC_v2_gene17426, Tp57577_TGAC_v2_gene11578, Tp57577_TGAC_v2_gene12158, Tp57577_TGAC_v2_gene7344, Tp57577_TGAC_v2_gene6142, Tp57577_TGAC_v2_gene9873, Tp57577_TGAC_v2_gene1244, Tp57577_TGAC_v2_gene26786, Tp57577_TGAC_v2_gene26951, Tp57577_TGAC_v2_gene6712, Tp57577_TGAC_v2_gene2073, Tp57577_TGAC_v2_gene30071, Tp57577_TGAC_v2_gene7753, Tp57577_TGAC_v2_gene1895, Tp57577_TGAC_v2_gene25465, Tp57577_TGAC_v2_gene30971,
Tp57577_TGAC_v2_gene35718, Tp57577_TGAC_v2_gene34275, Tp57577_TGAC_v2_gene14998, Tp57577_TGAC_v2_gene30963, Tp57577_TGAC_v2_gene28111, Tp57577_TGAC_v2_gene25084, Tp57577_TGAC_v2_gene1635, Tp57577_TGAC_v2_gene14994, Tp57577_TGAC_v2_gene10209, Tp57577_TGAC_v2_gene39708, Tp57577_TGAC_v2_gene3334, Tp57577_TGAC_v2_gene3316, Tp57577_TGAC_v2_gene6946, Tp57577_TGAC_v2_gene30508, Tp57577_TGAC_v2_gene4238, Tp57577_TGAC_v2_gene6606, Tp57577_TGAC_v2_gene18610, Tp57577_TGAC_v2_gene1133, Tp57577_TGAC_v2_gene15475, Tp57577_TGAC_v2_gene26599, Tp57577_TGAC_v2_gene29546, Tp57577_TGAC_v2_gene24639, Tp57577_TGAC_v2_gene40380, Tp57577_TGAC_v2_gene38256, Tp57577_TGAC_v2_gene14601,
Tp57577_TGAC_v2_gene23163, Tp57577_TGAC_v2_gene24489, Tp57577_TGAC_v2_gene5947, Tp57577_TGAC_v2_gene35193, Tp57577_TGAC_v2_gene651, Tp57577_TGAC_v2_gene33879, Tp57577_TGAC_v2_gene30219, Tp57577_TGAC_v2_gene21607, Tp57577_TGAC_v2_gene11061, Tp57577_TGAC_v2_gene26231, Tp57577_TGAC_v2_gene22835, Tp57577_TGAC_v2_gene32677, Tp57577_TGAC_v2_gene425, Tp57577_TGAC_v2_gene36469, Tp57577_TGAC_v2_gene26309, Tp57577_TGAC_v2_gene23013, Tp57577_TGAC_v2_gene34268, Tp57577_TGAC_v2_gene34055, Tp57577_TGAC_v2_gene32118, Tp57577_TGAC_v2_gene611, Tp57577_TGAC_v2_gene27625, Tp57577_TGAC_v2_gene5695, Tp57577_TGAC_v2_gene20165, Tp57577_TGAC_v2_gene23817, Tp57577_TGAC_v2_gene2968,
Tp57577_TGAC_v2_gene35917, Tp57577_TGAC_v2_gene31478, Tp57577_TGAC_v2_gene33465, Tp57577_TGAC_v2_gene32870, Tp57577_TGAC_v2_gene32006, Tp57577_TGAC_v2_gene8592, Tp57577_TGAC_v2_gene13913, Tp57577_TGAC_v2_gene5492, Tp57577_TGAC_v2_gene25526, Tp57577_TGAC_v2_gene36437, Tp57577_TGAC_v2_gene978, Tp57577_TGAC_v2_gene39793, Tp57577_TGAC_v2_gene4912, Tp57577_TGAC_v2_gene36733, Tp57577_TGAC_v2_gene22735, Tp57577_TGAC_v2_gene40241, Tp57577_TGAC_v2_gene1147, Tp57577_TGAC_v2_gene19727, Tp57577_TGAC_v2_gene9811, Tp57577_TGAC_v2_gene16369, Tp57577_TGAC_v2_gene13961, Tp57577_TGAC_v2_gene22806, Tp57577_TGAC_v2_gene20669, Tp57577_TGAC_v2_gene16984, Tp57577_TGAC_v2_gene28134,
Tp57577_TGAC_v2_gene3934, Tp57577_TGAC_v2_gene9637, Tp57577_TGAC_v2_gene22076, Tp57577_TGAC_v2_gene37579, Tp57577_TGAC_v2_gene27754, Tp57577_TGAC_v2_gene15241, Tp57577_TGAC_v2_gene29272, Tp57577_TGAC_v2_gene38732, Tp57577_TGAC_v2_gene19981, Tp57577_TGAC_v2_gene15554, Tp57577_TGAC_v2_gene33031, Tp57577_TGAC_v2_gene5656, Tp57577_TGAC_v2_gene34579, Tp57577_TGAC_v2_gene25585, Tp57577_TGAC_v2_gene20982, Tp57577_TGAC_v2_gene20840, Tp57577_TGAC_v2_gene20429, Tp57577_TGAC_v2_gene37078, Tp57577_TGAC_v2_gene37102, Tp57577_TGAC_v2_gene27226, Tp57577_TGAC_v2_gene34140, Tp57577_TGAC_v2_gene35283, Tp57577_TGAC_v2_gene8354, Tp57577_TGAC_v2_gene39266, Tp57577_TGAC_v2_gene22203
